Organism: Gallibacterium genomosp. 2. Proteins placed by automatic annotation (unreviewed entries).

Member: thymidylate synthase (EC 2.1.1.45). Genes: thyA (P375_03090, A0A0A2Y829)
  dUMP + (6R)-5,10-methylene-5,6,7,8-tetrahydrofolate = 7,8-dihydrofolate + dTMP [RHEA:12104]

Pathway: dTTP biosynthesis (pyrimidine metabolism) in Gallibacterium genomosp. 2.
